Prostaglandin biosynthesis in Jacana jacana

Class: Lipid metabolism. Proteins placed by automatic annotation (unreviewed entries).

Member: prostaglandin-E synthase (EC 5.3.99.3). Genes: Ptges2 (JACJAC_R11037, A0A7L2YBZ4)
  prostaglandin H2 = prostaglandin E2 [RHEA:12893]
  prostaglandin H2 = (12S)-hydroxy-(5Z,8E,10E)-heptadecatrienoate + malonaldehyde [RHEA:48644]
Member. Genes: Ptgs1 (JACJAC_R00174, A0A7L2YC85)
  (9Z,12Z)-octadecadienoate + AH2 + O2 = (9R)-hydroxy-(10E,12Z)-octadecadienoate + A + H2O [RHEA:75447]
  (9Z,12Z)-octadecadienoate + AH2 + O2 = (9S)-hydroxy-(10E,12Z)-octadecadienoate + A + H2O [RHEA:75459]
  (9Z,12Z)-octadecadienoate + AH2 + O2 = (13S)-hydroxy-(9Z,11E)-octadecadienoate + A + H2O [RHEA:75451]
  (9Z,12Z)-octadecadienoate + AH2 + O2 = (13R)-hydroxy-(9Z,11E)-octadecadienoate + A + H2O [RHEA:75455]
Member. Genes: Ptgs2 (JACJAC_R12028, A0A7L2YU61)
  (9Z,12Z)-octadecadienoate + AH2 + O2 = (13S)-hydroxy-(9Z,11E)-octadecadienoate + A + H2O [RHEA:75451]
  (9Z,12Z)-octadecadienoate + AH2 + O2 = (13R)-hydroxy-(9Z,11E)-octadecadienoate + A + H2O [RHEA:75455]
  (9Z,12Z)-octadecadienoate + AH2 + O2 = (9R)-hydroxy-(10E,12Z)-octadecadienoate + A + H2O [RHEA:75447]
  (9Z,12Z)-octadecadienoate + AH2 + O2 = (9S)-hydroxy-(10E,12Z)-octadecadienoate + A + H2O [RHEA:75459]
